Organism: Oryza sativa ssp. japonica
Source: MapMan bin assignment (PLAZA 5.0)

Hydroxymethyltransferase (4):
LOC4324773 LOC4338868 LOC4350456 LOC4352058

MapMan bin: Amino acid metabolism > biosynthesis > serine family > glycine
Identifier: 4.1.4.3
Parent bin: Amino acid metabolism > biosynthesis > serine family
Child terms with annotated genes: Amino acid metabolism > biosynthesis > serine family > glycine > serine hydroxymethyltransferase (SHM) (4)
